Phosphatidylglycerol biosynthesis in Taeniopygia guttata

Class: Phospholipid metabolism. Proteins placed by automatic annotation (unreviewed entries).

Sub-pathway: phosphatidylglycerol from CDP-diacylglycerol
Step 1 of 2: CDP-diacylglycerol--glycerol-3-phosphate 1-phosphatidyltransferase (EC 2.7.8.5). Genes: PGS1 (H0YYR3)
  a CDP-1,2-diacyl-sn-glycerol + sn-glycerol 3-phosphate = a 1,2-diacyl-sn-glycero-3-phospho-(1'-sn-glycero-3'-phosphate) + CMP + H(+) [RHEA:12593]
